Nitrate reduction (denitrification) in Sphingomonas horti

Class: Nitrogen metabolism. Proteins placed by automatic annotation (unreviewed entries).

Sub-pathway: dinitrogen from nitrate
Step 4 of 4: nitrous-oxide reductase (EC 1.7.2.4). Genes: cyoA (GON01_08070, A0A6I4J1E4)
  N2 + 2 Fe(III)-[cytochrome c] + H2O = nitrous oxide + 2 Fe(II)-[cytochrome c] + 2 H(+) [RHEA:43108]
